# alpha-Linolenic acid metabolism - Deinococcus ficus
KEGG pathway dfc00592
Organism: Deinococcus ficus (Prokaryotes > Bacteria > Deinococcota > Deinococcus)
Derived from the reference map by orthology, which does not show that the pathway is active here.
Class: Metabolism > Lipid metabolism

Reactions
  3-Oxo-OPC8-CoA => OPC6-CoA. OPC6-CoA + Acetyl-CoA <=> CoA + 3-Oxo-OPC8-CoA (R07891, EC 2.3.1.16). Catalysed by acetyl-CoA acyltransferase: DFI_06325.
  3-Oxo-OPC6-CoA => OPC4-CoA. OPC4-CoA + Acetyl-CoA <=> CoA + 3-Oxo-OPC6-CoA (R07895, EC 2.3.1.16). Catalysed by acetyl-CoA acyltransferase: DFI_06325.
  3-Oxo-OPC4-CoA => (+)-7-Isojasmonic acid CoA. (+)-7-Isojasmonic acid CoA + Acetyl-CoA <=> CoA + 3-Oxo-OPC4-CoA (R07899, EC 2.3.1.16). Catalysed by acetyl-CoA acyltransferase: DFI_06325.
